# Arginine and proline metabolism - Kangiella koreensis
KEGG pathway kko00330
Organism: Kangiella koreensis (Prokaryotes > Bacteria > other Gammaproteobacteria > Kangiella)
Genes are placed on KEGG's reference pathway by orthology. The organism may not use every step.
Class: Metabolism > Amino acid metabolism

## Proline biosynthesis, glutamate => proline (module M00015, complete in this genome)
1. L-Glutamate => L-Glutamyl 5-phosphate. ATP + L-Glutamate <=> ADP + L-Glutamyl 5-phosphate (R00239, EC 2.7.2.11). Catalysed by glutamate 5-kinase: Kkor_1496, Kkor_1497.
2. L-Glutamyl 5-phosphate => L-Glutamate 5-semialdehyde. L-Glutamate 5-semialdehyde + Orthophosphate + NADP+ <=> L-Glutamyl 5-phosphate + NADPH + H+ (R03313, EC 1.2.1.41). Catalysed by glutamate-5-semialdehyde dehydrogenase: Kkor_1498.
3. L-Glutamate 5-semialdehyde <=> (S)-1-Pyrroline-5-carboxylate. L-Glutamate 5-semialdehyde <=> (S)-1-Pyrroline-5-carboxylate + H2O (R03314). Non-enzymatic.
4. (S)-1-Pyrroline-5-carboxylate <=> L-Proline. L-Proline + NADP+ <=> (S)-1-Pyrroline-5-carboxylate + NADPH + H+ (R01251, EC 1.5.1.2). Catalysed by pyrroline-5-carboxylate reductase: Kkor_0216.

## Proline degradation, proline => glutamate (module M00970, complete in this genome)
1. L-Proline => (S)-1-Pyrroline-5-carboxylate. L-Proline + Quinone <=> (S)-1-Pyrroline-5-carboxylate + Hydroquinone (R01253, EC 1.5.5.2). Catalysed by RHH-type transcriptional regulator, proline utilization regulon repressor / proline dehydrogenase / delta 1-pyrroline-5-carboxylate dehydrogenase: Kkor_2154.
2. (S)-1-Pyrroline-5-carboxylate <=> L-Glutamate 5-semialdehyde. L-Glutamate 5-semialdehyde <=> (S)-1-Pyrroline-5-carboxylate + H2O (R03314). Non-enzymatic.
3. L-Glutamate 5-semialdehyde => L-Glutamate. L-Glutamate 5-semialdehyde + NADP+ + H2O <=> L-Glutamate + NADPH + H+ (R13148, EC 1.2.1.88). Catalysed by RHH-type transcriptional regulator, proline utilization regulon repressor / proline dehydrogenase / delta 1-pyrroline-5-carboxylate dehydrogenase: Kkor_2154.

## Arginine succinyltransferase pathway, arginine => glutamate (module M00879, partly present)
1. L-Arginine => N2-Succinyl-L-arginine. Succinyl-CoA + L-Arginine <=> CoA + N2-Succinyl-L-arginine (R00832, EC 2.3.1.109). Catalysed by arginine N-succinyltransferase: Kkor_0787.
2. N2-Succinyl-L-arginine => N2-Succinyl-L-ornithine. N2-Succinyl-L-arginine + 2 H2O <=> N2-Succinyl-L-ornithine + CO2 + 2 Ammonia (R04189, EC 3.5.3.23). Catalysed by succinylarginine dihydrolase: Kkor_0785.
3. N2-Succinyl-L-ornithine => N-Succinyl-L-glutamate 5-semialdehyde. Reaction R04217. No gene is listed for this step.
4. N-Succinyl-L-glutamate 5-semialdehyde => N-Succinyl-L-glutamate. N-Succinyl-L-glutamate 5-semialdehyde + NAD+ + H2O <=> N-Succinyl-L-glutamate + NADH + H+ (R05049, EC 1.2.1.71). Catalysed by succinylglutamic semialdehyde dehydrogenase: Kkor_0786.
5. N-Succinyl-L-glutamate => L-Glutamate. N-Succinyl-L-glutamate + H2O <=> L-Glutamate + Succinate (R00411, EC 3.5.1.96). Catalysed by succinylglutamate desuccinylase: Kkor_1422.

## Polyamine biosynthesis, arginine => agmatine => putrescine => spermidine (module M00133, partly present)
1. L-Arginine => Agmatine. L-Arginine <=> Agmatine + CO2 (R00566, EC 4.1.1.19). Catalysed by arginine decarboxylase: Kkor_1128, Kkor_2346.
2. Agmatine => Putrescine. Reaction R01157. No gene is listed for this step.
3. New starting compound: S-Adenosyl-L-methionine => S-Adenosylmethioninamine. S-Adenosyl-L-methionine + H+ <=> S-Adenosylmethioninamine + CO2 (R00178, EC 4.1.1.50). Catalysed by S-adenosylmethionine decarboxylase: Kkor_1130.
4. S-Adenosylmethioninamine + Putrescine => Spermidine. S-Adenosylmethioninamine + Putrescine <=> 5'-Methylthioadenosine + Spermidine (R01920, EC 2.5.1.16). Catalysed by spermidine synthase: Kkor_1129, Kkor_1763.

## Further reactions
* gamma-L-Glutamylputrescine => gamma-Glutamyl-gamma-aminobutyraldehyde. gamma-L-Glutamylputrescine + H2O + Oxygen <=> gamma-Glutamyl-gamma-aminobutyraldehyde + Ammonia + Hydrogen peroxide (R07415, EC 1.4.3.-). Catalysed by gamma-glutamylputrescine oxidase: Kkor_1009.
* (S)-1-Pyrroline-5-carboxylate <=> L-Proline. L-Proline + NAD+ <=> (S)-1-Pyrroline-5-carboxylate + NADH + H+ (R01248, EC 1.5.1.2). Catalysed by pyrroline-5-carboxylate reductase: Kkor_0216.
* Agmatine => N-Carbamoylputrescine. Agmatine + H2O <=> N-Carbamoylputrescine + Ammonia (R01416, EC 3.5.3.12). Catalysed by agmatine deiminase: Kkor_1127.
* N-Carbamoylputrescine => Putrescine. N-Carbamoylputrescine + H2O <=> Putrescine + CO2 + Ammonia (R01152, EC 3.5.1.53). Catalysed by N-carbamoylputrescine amidase: Kkor_1126.
* L-Glutamate 5-semialdehyde => L-Glutamate. L-Glutamate 5-semialdehyde + NAD+ + H2O <=> L-Glutamate + NADH + H+ (R00245, EC 1.2.1.88). Catalysed by RHH-type transcriptional regulator, proline utilization regulon repressor / proline dehydrogenase / delta 1-pyrroline-5-carboxylate dehydrogenase: Kkor_2154.
* (S)-1-Pyrroline-5-carboxylate => L-Glutamate. (S)-1-Pyrroline-5-carboxylate + NAD+ + 2 H2O <=> L-Glutamate + NADH + H+ (R00707, EC 1.2.1.88). Catalysed by RHH-type transcriptional regulator, proline utilization regulon repressor / proline dehydrogenase / delta 1-pyrroline-5-carboxylate dehydrogenase: Kkor_2154.
* L-1-Pyrroline-3-hydroxy-5-carboxylate => Hydroxyproline. Hydroxyproline + NAD+ <=> L-1-Pyrroline-3-hydroxy-5-carboxylate + NADH + H+ (R03291, EC 1.5.1.2). Catalysed by pyrroline-5-carboxylate reductase: Kkor_0216.
* L-1-Pyrroline-3-hydroxy-5-carboxylate => Hydroxyproline. Hydroxyproline + NADP+ <=> L-1-Pyrroline-3-hydroxy-5-carboxylate + NADPH + H+ (R03293, EC 1.5.1.2). Catalysed by pyrroline-5-carboxylate reductase: Kkor_0216.
* L-4-Hydroxyglutamate semialdehyde => L-erythro-4-Hydroxyglutamate. L-erythro-4-Hydroxyglutamate + NADH + H+ <=> L-4-Hydroxyglutamate semialdehyde + NAD+ + H2O (R05051, EC 1.2.1.88). Catalysed by RHH-type transcriptional regulator, proline utilization regulon repressor / proline dehydrogenase / delta 1-pyrroline-5-carboxylate dehydrogenase: Kkor_2154.
* L-erythro-4-Hydroxyglutamate => (4R)-4-Hydroxy-2-oxoglutarate. L-erythro-4-Hydroxyglutamate + 2-Oxoglutarate <=> (4R)-4-Hydroxy-2-oxoglutarate + L-Glutamate (R05052, EC 2.6.1.1). Catalysed by aspartate aminotransferase: Kkor_0910.
* L-erythro-4-Hydroxyglutamate => (4R)-4-Hydroxy-2-oxoglutarate. D-Aspartate + (4R)-4-Hydroxy-2-oxoglutarate <=> Oxaloacetate + L-erythro-4-Hydroxyglutamate (R05053, EC 2.6.1.21). Catalysed by D-alanine transaminase: Kkor_0334.
* L-1-Pyrroline-3-hydroxy-5-carboxylate => L-erythro-4-Hydroxyglutamate. L-1-Pyrroline-3-hydroxy-5-carboxylate + NAD+ + 2 H2O <=> L-erythro-4-Hydroxyglutamate + NADH + H+ (R04444, EC 1.2.1.88). Catalysed by RHH-type transcriptional regulator, proline utilization regulon repressor / proline dehydrogenase / delta 1-pyrroline-5-carboxylate dehydrogenase: Kkor_2154.
* L-1-Pyrroline-3-hydroxy-5-carboxylate => L-erythro-4-Hydroxyglutamate. L-1-Pyrroline-3-hydroxy-5-carboxylate + NADP+ + 2 H2O <=> L-erythro-4-Hydroxyglutamate + NADPH + H+ (R04445, EC 1.2.1.88). Catalysed by RHH-type transcriptional regulator, proline utilization regulon repressor / proline dehydrogenase / delta 1-pyrroline-5-carboxylate dehydrogenase: Kkor_2154.

## Compounds on the reference map, across all species
Peptide; S-Adenosyl-L-methionine; Pyruvate; L-Glutamate; Glyoxylate; L-Arginine; L-Ornithine; Urea; Putrescine; L-Proline; Agmatine; Sarcosine; p-Coumaroyl-CoA; Creatine; Spermidine; 4-Aminobutanoate; Feruloyl-CoA; 5-Aminopentanoate; N-Carbamoylputrescine; L-Aspartate 4-semialdehyde; Nitric oxide; 4-Aminobutyraldehyde; Guanidinoacetate; Spermine; D-Proline; Creatinine; Homocarnosine; 1,3-Diaminopropane; 4-Guanidinobutanoate; N-Carbamoylsarcosine; 5-Amino-2-oxopentanoic acid; S-Adenosylmethioninamine; Hydroxyproline; L-Glutamate 5-semialdehyde; N-Acetyl-L-glutamate 5-semialdehyde; Nopaline; Phosphocreatine; N-Methylhydantoin; 4-Guanidinobutanal; N-Acetylputrescine; 4-Acetamidobutanoate; 4-Guanidinobutanamide; Phosphoguanidinoacetate; L-Glutamyl 5-phosphate; N2-Succinyl-L-arginine; Norspermidine; N2-Succinyl-L-ornithine; 1-Pyrroline-2-carboxylate; 5-Guanidino-2-oxopentanoate; (S)-1-Pyrroline-5-carboxylate; Octopine; L-1-Pyrroline-3-hydroxy-5-carboxylate; trans-3-Hydroxy-L-proline; N-Succinyl-L-glutamate; N-Succinyl-L-glutamate 5-semialdehyde; N(omega)-Hydroxyarginine; N4-Acetylaminobutanal; L-4-Hydroxyglutamate semialdehyde; L-Arginine phosphate; (4R)-4-Hydroxy-2-oxoglutarate; L-erythro-4-Hydroxyglutamate; Feruloylputrescine; gamma-L-Glutamylputrescine; gamma-Glutamyl-gamma-aminobutyraldehyde; 4-(L-gamma-Glutamylamino)butanoate; Carboxyspermidine; Carboxynorspermidine; p-Coumaroylputrescine; cis-3-Hydroxy-L-proline; N1-(3-Aminopropyl)agmatine; N1-[(S)-3-amino-3-carboxypropyl]agmatine

## Modules complete in this genome
* Proline biosynthesis, glutamate => proline (M00015)
* Proline degradation, proline => glutamate (M00970)

## Related pathways
* Citrate cycle (TCA cycle); Arginine biosynthesis; Alanine, aspartate and glutamate metabolism; Glycine, serine and threonine metabolism; Cysteine and methionine metabolism; Lysine degradation; beta-Alanine metabolism; D-Amino acid metabolism; Glutathione metabolism; Glyoxylate and dicarboxylate metabolism; Butanoate metabolism; Pantothenate and CoA biosynthesis
